Pathway: RNA polymerase - Agromyces aureus
KEGG pathway agy03020
Organism: Agromyces aureus (Prokaryotes > Bacteria > Actinomycetota > Agromyces)
Genes are placed on KEGG's reference pathway by orthology. The organism may not use every step.
Class: Genetic Information Processing > Transcription

Genes
  ATC03_15495: DNA-directed RNA polymerase subunit beta [K03043; EC 2.7.7.6]
  ATC03_15490: DNA-directed RNA polymerase subunit beta' [K03046; EC 2.7.7.6]
  ATC03_15175: DNA-directed RNA polymerase subunit alpha [K03040; EC 2.7.7.6]
  ATC03_09530: DNA-directed RNA polymerase subunit omega [K03060; EC 2.7.7.6]
